A KEGG organism pathway
Organism: Candidatus Endoriftia persephonae (Prokaryotes > Bacteria > other Gammaproteobacteria > Endoriftia)
The steps and any description are KEGG's general ones. This genome's genes are matched to them by orthology.
Only part of this genome's gene assignments is listed here.

Reactions:
  L-Tyrosine <=> 3-(4-Hydroxyphenyl)pyruvate. L-Tyrosine + 2-Oxoglutarate <=> 3-(4-Hydroxyphenyl)pyruvate + L-Glutamate (R00734, EC 2.6.1.1, 2.6.1.9). Catalysed by aspartate aminotransferase: L0Y14_06000; histidinol-phosphate aminotransferase: hisC (L0Y14_01245), hisC (L0Y14_06735).

The pathway described above: Novobiocin biosynthesis - Candidatus Endoriftia persephonae
KEGG pathway eps00401
Class: Metabolism > Biosynthesis of other secondary metabolites
